MapMan bin: Photosynthesis > photophosphorylation > ATP synthase complex > assembly > assembly factor (BFA1)
Species: Beta vulgaris subsp. vulgaris
Database: MapMan bin assignment (MapMan store resource 534)
Identifier: 1.1.9.3.2
Parent bin: Photosynthesis > photophosphorylation > ATP synthase complex > assembly

Genes assigned to this bin (1):
- bv2_040060_kfhz
